# Protein modification > targeting peptide maturation > plastid > plastidial protease (EGY)

Organism: Asparagus officinalis
Source: MapMan bin assignment (PLAZA 5.0)

Genes assigned to this bin (2):
- evm.TU.AsparagusV1_07.5.V1.1
- evm.TU.AsparagusV1_07.3305.V1.1

Identifier: 18.11.3.1
Parent bin: Protein modification > targeting peptide maturation > plastid
